A KEGG organism pathway
Organism: Pseudoxanthomonas daejeonensis (Prokaryotes > Bacteria > other Gammaproteobacteria > Pseudoxanthomonas)
Derived from the reference map by orthology, which does not show that the pathway is active here.
Only part of this genome's gene assignments is listed here.

Reactions
Succinate + Quinone => Fumarate + Hydroquinone. Quinone + Succinate <=> Hydroquinone + Fumarate (R02164, EC 1.3.5.1). Catalysed by succinate dehydrogenase flavoprotein subunit: sdhA (MNQ95_15620); succinate dehydrogenase iron-sulfur subunit: MNQ95_15615; succinate dehydrogenase cytochrome b subunit: sdhC (MNQ95_15630); succinate dehydrogenase membrane anchor subunit: sdhD (MNQ95_15625).
Ubiquinone + NADH + H+ => Ubiquinol + NAD+. Ubiquinone + NADH + H+ + 4 H+ <=> Ubiquinol + NAD+ + 4 H+ (R11945, EC 7.1.1.2). Catalysed by NADH-quinone oxidoreductase subunit A: MNQ95_12710; NADH-quinone oxidoreductase subunit B: MNQ95_12715; NADH-quinone oxidoreductase subunit C: MNQ95_12720; NADH-quinone oxidoreductase subunit D: MNQ95_12725; NADH-quinone oxidoreductase subunit E: nuoE (MNQ95_12730); NADH-quinone oxidoreductase subunit F: nuoF (MNQ95_12735); NADH-quinone oxidoreductase subunit G: nuoG (MNQ95_12740); NADH-quinone oxidoreductase subunit H: nuoH (MNQ95_12745); NADH-quinone oxidoreductase subunit I: nuoI (MNQ95_12750); NADH-quinone oxidoreductase subunit J: MNQ95_12755; NADH-quinone oxidoreductase subunit K: nuoK (MNQ95_12760); NADH-quinone oxidoreductase subunit L: nuoL (MNQ95_12765); NADH-quinone oxidoreductase subunit M: MNQ95_12770; NADH-quinone oxidoreductase subunit N: nuoN (MNQ95_12775).

Other genes on the map
ccoN (MNQ95_04680): cytochrome-c oxidase, cbb3-type subunit I [K00404; EC 7.1.1.9]
ccoO (MNQ95_04685): cytochrome c oxidase cbb3-type subunit II [K00405]
ccoP (MNQ95_04695): cytochrome c oxidase cbb3-type subunit III [K00406]
MNQ95_04690: cytochrome c oxidase cbb3-type subunit IV [K00407]
petA (MNQ95_11060): ubiquinol-cytochrome c reductase iron-sulfur subunit [K00411; EC 7.1.1.8]
ppk1 (MNQ95_01360): polyphosphate kinase 1 [K00937; EC 2.7.4.1]
ppa (MNQ95_03825): inorganic diphosphatase [K01507; EC 3.6.1.1]
atpB (MNQ95_04830): F-type H+-transporting ATPase subunit a [K02108]
atpE (MNQ95_04825): F-type H+-transporting ATPase subunit c [K02110]
atpA (MNQ95_04810): F0F1 ATP synthase subunit alpha [K02111; EC 7.1.2.2, 7.2.2.1]
atpD (MNQ95_04800): F0F1 ATP synthase subunit beta [K02112; EC 7.1.2.2, 7.2.2.1]
atpG (MNQ95_04805): F-type H+-transporting ATPase subunit gamma [K02115]
MNQ95_05440: heme o synthase [K02257; EC 2.5.1.141]
MNQ95_05445: COX15/CtaA family protein [K02259; EC 1.17.99.9]
ctaD (MNQ95_05480): cytochrome c oxidase subunit I [K02274; EC 7.1.1.9]
coxB (MNQ95_05485): cytochrome c oxidase subunit II [K02275; EC 7.1.1.9]
MNQ95_05465: cytochrome c oxidase subunit 3 [K02276; EC 7.1.1.9]
cyoA (MNQ95_15580): ubiquinol oxidase subunit II [K02297; EC 7.1.1.3]
cyoB (MNQ95_15585): cytochrome o ubiquinol oxidase subunit I [K02298; EC 7.1.1.3]
cyoC (MNQ95_15590): cytochrome o ubiquinol oxidase subunit III [K02299]
cyoD (MNQ95_15595): cytochrome o ubiquinol oxidase subunit IV [K02300]
MNQ95_07985: NAD(P)/FAD-dependent oxidoreductase [K03885; EC 1.6.5.9]
ppk2 (MNQ95_02735): polyphosphate kinase 2 [K22468; EC 2.7.4.34]

Name of this pathway: Oxidative phosphorylation - Pseudoxanthomonas daejeonensis
KEGG pathway pdd00190
Class: Metabolism > Energy metabolism

Modules complete in this genome
Cytochrome c oxidase, cbb3-type (M00156)
NADH:quinone oxidoreductase, prokaryotes (M00144)
Succinate dehydrogenase, prokaryotes (M00149)
Cytochrome bc1 complex respiratory unit (M00151)
Cytochrome c oxidase, prokaryotes (M00155)
Cytochrome o ubiquinol oxidase (M00417)
F-type ATPase, prokaryotes and chloroplasts (M00157)
